# Ubiquinone and other terpenoid-quinone biosynthesis - Aeromonas jandaei
KEGG pathway ajd00130
Organism: Aeromonas jandaei (Prokaryotes > Bacteria > other Gammaproteobacteria > Aeromonas)
Projected from a reference pathway through KEGG orthologs, so not all of it need apply to this organism.
Class: Metabolism > Metabolism of cofactors and vitamins

Ubiquinone (UQ), also called coenzyme Q, and plastoquinone (PQ) are electron carriers in oxidative phosphorylation and photosynthesis, respectively. The quinoid nucleus of ubiquinone is derived from the shikimate pathway; 4-hydroxybenzoate is directly formed from chorismate in bacteria, while it can be formed from either chorismate or tyrosine in yeast. The following biosynthesis of terpenoid moiety involves reactions of prenylation, decarboxylation, and three hydroxylations alternating with three methylations. The order of these reactions are somewhat different between bacteria and yeast. Phylloquinone (vitamin K1), menaquinone (vitamin K2), and tocopherol (vitamin E) are fat-soluble vitamins. Phylloquinone is a compound present in all photosynthetic plants serving as a cofactor for photosystem I-mediated electron transport. Menaquinone is an obligatory component of the electron-transfer pathway in bacteria.

## Menaquinone biosynthesis, chorismate (+ polyprenyl-PP) => menaquinol (module M00116, complete in this genome)
1) Chorismate <=> Isochorismate (R01717, EC 5.4.4.2). Catalysed by isochorismate synthase: I6H43_03235; menaquinone-specific isochorismate synthase: I6H43_13395.
2) Isochorismate => 2-Succinyl-5-enolpyruvyl-6-hydroxy-3-cyclohexene-1-carboxylate. Isochorismate + 2-Oxoglutarate <=> 2-Succinyl-5-enolpyruvyl-6-hydroxy-3-cyclohexene-1-carboxylate + CO2 (R08165, EC 2.2.1.9). Catalysed by 2-succinyl-5-enolpyruvyl-6-hydroxy-3-cyclohexene-1-carboxylate synthase: I6H43_13390.
3) 2-Succinyl-5-enolpyruvyl-6-hydroxy-3-cyclohexene-1-carboxylate => (1R,6R)-6-Hydroxy-2-succinylcyclohexa-2,4-diene-1-carboxylate. 2-Succinyl-5-enolpyruvyl-6-hydroxy-3-cyclohexene-1-carboxylate <=> (1R,6R)-6-Hydroxy-2-succinylcyclohexa-2,4-diene-1-carboxylate + Pyruvate (R08166, EC 4.2.99.20). Catalysed by 2-succinyl-6-hydroxy-2,4-cyclohexadiene-1-carboxylate synthase: menH (I6H43_13385).
4) (1R,6R)-6-Hydroxy-2-succinylcyclohexa-2,4-diene-1-carboxylate => 2-Succinylbenzoate. 2-Succinylbenzoate + H2O <=> (1R,6R)-6-Hydroxy-2-succinylcyclohexa-2,4-diene-1-carboxylate (R04031, EC 4.2.1.113). Catalysed by o-succinylbenzoate synthase: menC (I6H43_13375).
5) 2-Succinylbenzoate => 2-Succinylbenzoyl-CoA. ATP + 2-Succinylbenzoate + CoA <=> AMP + Diphosphate + 2-Succinylbenzoyl-CoA (R04030, EC 6.2.1.26). Catalysed by o-succinylbenzoate---CoA ligase: I6H43_13370.
6) 2-Succinylbenzoyl-CoA <=> 1,4-Dihydroxy-2-naphthoyl-CoA. 2-Succinylbenzoyl-CoA <=> 1,4-Dihydroxy-2-naphthoyl-CoA + H2O (R07263, EC 4.1.3.36). Catalysed by naphthoate synthase: menB (I6H43_13380).
7) 1,4-Dihydroxy-2-naphthoyl-CoA => 1,4-Dihydroxy-2-naphthoate. 1,4-Dihydroxy-2-naphthoyl-CoA + H2O <=> 1,4-Dihydroxy-2-naphthoate + CoA (R07262, EC 3.1.2.28). Catalysed by 1,4-dihydroxy-2-naphthoyl-CoA hydrolase: I6H43_02030.
8) 1,4-Dihydroxy-2-naphthoate + all-trans-Polyprenyl diphosphate => Demethylmenaquinol. all-trans-Polyprenyl diphosphate + 1,4-Dihydroxy-2-naphthoate <=> Demethylmenaquinol + Diphosphate + CO2 (R10757, EC 2.5.1.74). Catalysed by 1,4-dihydroxy-2-naphthoate polyprenyltransferase: I6H43_13400.
9) Demethylmenaquinol => Menaquinol. Demethylmenaquinol + S-Adenosyl-L-methionine <=> Menaquinol + S-Adenosyl-L-homocysteine (R09736, EC 2.1.1.163). Catalysed by demethylmenaquinone methyltransferase / 2-methoxy-6-polyprenyl-1,4-benzoquinol methylase: ubiE (I6H43_10445).

## Ubiquinone biosynthesis, prokaryotes, chorismate (+ polyprenyl-PP) => ubiquinol (module M00117, complete in this genome)
1) Chorismate <=> 4-Hydroxybenzoate. 4-Hydroxybenzoate + Pyruvate <=> Chorismate (R01302, EC 4.1.3.40). Catalysed by chorismate lyase: I6H43_09055.
2) 4-Hydroxybenzoate + all-trans-Polyprenyl diphosphate => 4-Hydroxy-3-polyprenylbenzoate. all-trans-Polyprenyl diphosphate + 4-Hydroxybenzoate <=> 4-Hydroxy-3-polyprenylbenzoate + Diphosphate (R05000, EC 2.5.1.39). Catalysed by 4-hydroxybenzoate polyprenyltransferase: ubiA (I6H43_09050).
3) 4-Hydroxy-3-polyprenylbenzoate => 2-Polyprenylphenol. 2-Polyprenylphenol + CO2 <=> 4-Hydroxy-3-polyprenylbenzoate (R04985, EC 4.1.1.98). Catalysed by 4-hydroxy-3-polyprenylbenzoate decarboxylase: ubiD (I6H43_10345); flavin prenyltransferase: I6H43_14415.
4) 2-Polyprenylphenol => 2-Polyprenyl-6-hydroxyphenol. 2-Polyprenylphenol + NADPH + H+ + Oxygen <=> 2-Polyprenyl-6-hydroxyphenol + NADP+ + H2O (R08768, EC 1.14.13.240). Catalysed by 2-polyprenylphenol 6-hydroxylase: I6H43_02305.
5) 2-Polyprenyl-6-hydroxyphenol => 2-Polyprenyl-6-methoxyphenol. 2-Polyprenyl-6-hydroxyphenol + S-Adenosyl-L-methionine <=> 2-Polyprenyl-6-methoxyphenol + S-Adenosyl-L-homocysteine (R08769, EC 2.1.1.222). Catalysed by 2-polyprenyl-6-hydroxyphenyl methylase / 3-demethylubiquinone-9 3-methyltransferase: ubiG (I6H43_00585).
6) 2-Polyprenyl-6-methoxyphenol => 2-Methoxy-6-all-trans-polyprenyl-1,4-benzoquinol. 2-Polyprenyl-6-methoxyphenol + Oxygen <=> 2-Methoxy-6-all-trans-polyprenyl-1,4-benzoquinol + H2O (R12658, EC 1.14.13.-). Catalysed by 2-octaprenyl-6-methoxyphenol hydroxylase: ubiH (I6H43_02310).
7) 2-Methoxy-6-all-trans-polyprenyl-1,4-benzoquinol => 5-Methoxy-2-methyl-3-(all-trans-polyprenyl)benzene-1,4-diol. S-Adenosyl-L-methionine + 2-Methoxy-6-all-trans-polyprenyl-1,4-benzoquinol <=> S-Adenosyl-L-homocysteine + 5-Methoxy-2-methyl-3-(all-trans-polyprenyl)benzene-1,4-diol (R09737, EC 2.1.1.201). Catalysed by demethylmenaquinone methyltransferase / 2-methoxy-6-polyprenyl-1,4-benzoquinol methylase: ubiE.
8) 5-Methoxy-2-methyl-3-(all-trans-polyprenyl)benzene-1,4-diol => 3-Demethylubiquinol. 5-Methoxy-2-methyl-3-(all-trans-polyprenyl)benzene-1,4-diol + Reduced acceptor + Oxygen <=> 3-Demethylubiquinol + Acceptor + H2O (R12067, EC 1.14.99.60). Catalysed by 3-demethoxyubiquinol 3-hydroxylase: I6H43_15855.
9) 3-Demethylubiquinol => Ubiquinol. S-Adenosyl-L-methionine + 3-Demethylubiquinol <=> S-Adenosyl-L-homocysteine + Ubiquinol (R12657, EC 2.1.1.64). Catalysed by 2-polyprenyl-6-hydroxyphenyl methylase / 3-demethylubiquinone-9 3-methyltransferase: ubiG.

## Further reactions
Links 2-Polyprenyl-3-methyl-6-methoxy-1,4-benzoquinone and 2-Polyprenyl-3-methyl-5-hydroxy-6-methoxy-1,4-benzoquinone. 2-Polyprenyl-3-methyl-6-methoxy-1,4-benzoquinone + Reduced acceptor + Oxygen <=> 2-Polyprenyl-3-methyl-5-hydroxy-6-methoxy-1,4-benzoquinone + Acceptor + H2O (R08775, EC 1.14.13.-). Catalysed by 3-demethoxyubiquinol 3-hydroxylase: I6H43_15855.
3-(4-Hydroxyphenyl)pyruvate => Homogentisate. 3-(4-Hydroxyphenyl)pyruvate + Oxygen <=> Homogentisate + CO2 (R02521, EC 1.13.11.27). Catalysed by 4-hydroxyphenylpyruvate dioxygenase: hppD (I6H43_02105).
2-Polyprenyl-6-methoxyphenol + Oxygen <=> 2-Polyprenyl-6-methoxy-1,4-benzoquinone + H2O (R08773, EC 1.14.13.-). Catalysed by 2-octaprenyl-6-methoxyphenol hydroxylase: ubiH.
2-Polyprenyl-6-methoxy-1,4-benzoquinone + S-Adenosyl-L-methionine <=> 2-Polyprenyl-3-methyl-6-methoxy-1,4-benzoquinone + S-Adenosyl-L-homocysteine (R08774). Catalysed by demethylmenaquinone methyltransferase / 2-methoxy-6-polyprenyl-1,4-benzoquinol methylase: ubiE.

## Compounds on the reference map, across all species
L-Tyrosine; 4-Hydroxybenzoate; p-Coumaroyl-CoA; Chorismate; Geranyl diphosphate; Geranylgeranyl diphosphate; Ubiquinol; trans-Cinnamate; Homogentisate; 4-Coumarate; Menaquinone; Isochorismate; 3-(4-Hydroxyphenyl)pyruvate; Phylloquinone; alpha-Tocopherol; gamma-Tocopherol; 2-Succinylbenzoate; 4-Hydroxybenzoyl-CoA; 2-Succinylbenzoyl-CoA; Phylloquinol; 1,4-Dihydroxy-2-naphthoate; (R)-3-(4-Hydroxyphenyl)lactate; 4-(beta-D-Glucosyloxy)benzoate; all-trans-Nonaprenyl diphosphate; Phytyl diphosphate; 2-Polyprenylphenol; (1R,6R)-6-Hydroxy-2-succinylcyclohexa-2,4-diene-1-carboxylate; Menaquinol; all-trans-Polyprenyl diphosphate; 4-Hydroxy-3-polyprenylbenzoate; Vitamin K1 epoxide; Spirodilactone; Geranylhydroquinone; 2-Phytyl-1,4-naphthoquinone; delta-Tocopherol; beta-Tocopherol; alpha-Tocotrienol; beta-Tocotrienol; gamma-Tocotrienol; delta-Tocotrienol; 1,4-Dihydroxy-2-naphthoyl-CoA; 2-Methyl-6-phytylquinol; 2,3-Dimethyl-5-phytylquinol; 2-Succinyl-5-enolpyruvyl-6-hydroxy-3-cyclohexene-1-carboxylate; Plastoquinol-9; Futalosine; Dehypoxanthine futalosine; Cyclic dehypoxanthine futalosine; 1,4-Dihydroxy-6-naphthoate; Shikonin; 2-Polyprenyl-6-hydroxyphenol; 2-Polyprenyl-6-methoxyphenol; 3,4-Dihydroxy-5-polyprenylbenzoate; 3-Methoxy-4-hydroxy-5-polyprenylbenzoate; 2-Methyl-6-solanyl-1,4-benzoquinol; Geranyl-hydroxybenzoate; 3''-Hydroxy-geranylhydroquinone; Deoxyshikonin; Dihydroechinofuran; Dihydroshikonofuran; Demethylmenaquinol; 2-Methoxy-6-all-trans-polyprenyl-1,4-benzoquinol; 5-Methoxy-2-methyl-3-(all-trans-polyprenyl)benzene-1,4-diol; 2,3-Epoxymenaquinone; 6-Geranylgeranyl-2-methylbenzene-1,4-diol; 6-Geranylgeranyl-2,3-dimethylbenzene-1,4-diol; 3-[(1-Carboxyvinyl)oxy]benzoate; 6-Amino-6-deoxyfutalosine; Demethylphylloquinol; 3-Demethylubiquinol; 2-Carboxy-1,4-naphthoquinone

## Modules complete in this genome
Menaquinone biosynthesis, chorismate (+ polyprenyl-PP) => menaquinol (M00116)
Ubiquinone biosynthesis, prokaryotes, chorismate (+ polyprenyl-PP) => ubiquinol (M00117)

## Related pathways
Oxidative phosphorylation; Phenylalanine, tyrosine and tryptophan biosynthesis; Terpenoid backbone biosynthesis
